# Nitrogen metabolism - Apteryx mantelli mantelli (North Island brown kiwi)
KEGG pathway aam00910
Organism: Apteryx mantelli mantelli (North Island brown kiwi) (Eukaryotes > Animals > Birds > Palaeognathae)
Projected from a reference pathway through KEGG orthologs, so not all of it need apply to this organism.
Class: Metabolism > Energy metabolism

The biological process of the nitrogen cycle is a complex interplay among different microorganisms catalyzing different reactions, where nitrogen is found in various oxidation states ranging from +5 in nitrate to -3 in ammonia. The core nitrogen cycle involves four reduction pathways and two oxidation pathways. Nitrogen fixation is the process of reducing atmospheric molecular nitrogen to ammonia, a biologically useful reduced form incorporated into amino acids and other vital compounds. The ability of fixing atmospheric nitrogen by the nitrogenase enzyme complex is present in restricted prokaryotes (diazotrophs). The other reduction pathways are assimilatory nitrate reduction and dissimilatory nitrate reduction both for conversion to ammonia, and denitrification. Denitrification is a respiration in which nitrate or nitrite is reduced as a terminal electron acceptor under low oxygen or anoxic conditions, producing gaseous nitrogen compounds (N2, NO and N2O) to the atmosphere. The two oxidation pathways are nitrification and anaerobic ammonium oxidation (anammox). Nitrification is the oxidation of ammonia (NH3) with oxygen into nitrite followed by the oxidation of nitrite into nitrate. The first step is performed by ammonia-oxidizing microorganisms (e.g., Nitrosomonas and Nitrosococcus) and the second step by nitrite-oxidizing microorganisms (e.g., Nitrobacter). Anammox is a biochemical process of oxidizing ammonium (NH4+) into dinitrogen gas (N2) using nitrite as an electron acceptor. It occurs in the anammoxosome, a membrane bound compartment inside the cytoplasm, of anammox bacteria (e.g., Planctomycetes).

Reactions
  Ammonia => Carbamoyl phosphate. 2 ATP + Ammonia + CO2 + H2O <=> 2 ADP + Orthophosphate + Carbamoyl phosphate (R00149, EC 6.3.4.16). Catalysed by carbamoyl-phosphate synthase (ammonia): CPS1 (106492382).
  Ammonia => L-Glutamine. ATP + L-Glutamate + Ammonia <=> ADP + Orthophosphate + L-Glutamine (R00253, EC 6.3.1.2). Catalysed by glutamine synthetase: GLUL (106494096), 106493025, 106493043.
  L-Glutamate <=> Ammonia. L-Glutamate + NAD+ + H2O <=> 2-Oxoglutarate + Ammonia + NADH + H+ (R00243, EC 1.4.1.3). Catalysed by glutamate dehydrogenase (NAD(P)+): GLUD1 (106499871).
  L-Glutamate <=> Ammonia. L-Glutamate + NADP+ + H2O <=> 2-Oxoglutarate + Ammonia + NADPH + H+ (R00248, EC 1.4.1.3). Catalysed by glutamate dehydrogenase (NAD(P)+): GLUD1.
  CO2 => HCO3-. HCO3- + H+ <=> CO2 + H2O (R10092, EC 4.2.1.1). Catalysed by carbonic anhydrase: CA8 (106494373), CA6 (106499021), CA7 (106483250), 106491043, CA1 (106496241), 106496245, CA3 (106496250), 106496260, CA12 (106496447), CA9 (106499576), CA5A (106494399); carbonic anhydrase 2: 106496231; carbonic anhydrase 4: CA4 (106494733).
